TNF signaling pathway - Microtus oregoni (creeping vole)
KEGG pathway morg04668
Organism: Microtus oregoni (creeping vole) (Eukaryotes > Animals > Mammals > Rodents)
The steps and any description are KEGG's general ones. This genome's genes are matched to them by orthology.
Class: Environmental Information Processing > Signal transduction

Tumor necrosis factor (TNF), as a critical cytokine, can induce a wide range of intracellular signal pathways including apoptosis and cell survival as well as inflammation and immunity. Activated TNF is assembled to a homotrimer and binds to its receptors (TNFR1, TNFR2) resulting in the trimerization of TNFR1 or TNFR2. TNFR1 is expressed by nearly all cells and is the major receptor for TNF (also called TNF-alpha). In contrast, TNFR2 is expressed in limited cells such as CD4 and CD8 T lymphocytes, endothelial cells, microglia, oligodendrocytes, neuron subtypes, cardiac myocytes, thymocytes and human mesenchymal stem cells. It is the receptor for both TNF and LTA (also called TNF-beta). Upon binding of the ligand, TNFR mediates the association of some adaptor proteins such as TRADD or TRAF2, which in turn initiate recruitment of signal transducers. TNFR1 signaling induces activation of many genes, primarily controlled by two distinct pathways, NF-kappa B pathway and the MAPK cascade, or apoptosis and necroptosis. TNFR2 signaling activates NF-kappa B pathway including PI3K-dependent NF-kappa B pathway and JNK pathway leading to survival.

## Interactions and regulation (reference wiring, genes placed by orthology)
* Key: -> activation, -| inhibition, => induced expression, =| repressed expression, --- binding, -+- dissociation, ..> indirect effect, -/- lost interaction, ... state change.
* Tnf -> Tnfrsf1a
* Tnfrsf1a -> Tradd
* Tnfrsf1a -+- Bag4/121463439 [BAG4]
* Traf2/Traf5 -> Map3k7; Map3k14; 121451487 [BIRC2_3]/121451815 [BIRC2_3]
* 121451487 [BIRC2_3]/121451815 [BIRC2_3] ubiquitinates Ripk1
* Ripk1 -> 121437198 [IKBKG]/121440264 [IKBKG]
* Map3k7 phosphorylates Map2k4/Map2k7, Map2k3/Map2k6 and Ikbkb
* Map2k3/Map2k6 phosphorylates Mapk14 group (Mapk14, Mapk13, Mapk12, Mapk11)
* Mapk14 group -> Cebpb
* Mapk14 group ..> Rps6ka5/Rps6ka4
* Rps6ka5/Rps6ka4 -> Creb1 group (Creb1, Creb3l1, Creb3l4, Creb3, Creb3l3, Creb3l2, Atf4, Creb5, Atf6b, 121439096 [ATF2], 121439299 [ATF2])
* Map2k4/Map2k7 phosphorylates Mapk10/Mapk8/Mapk9
* Mapk10/Mapk8/Mapk9 ..> Jun/Fos
* Mapk10/Mapk8/Mapk9 -> Itch (phosphorylation)
* Itch -| 121444859 [CFLAR]
* 121444859 [CFLAR] -| 121444834 [CASP8]/121458619 [CASP8]
* 121444834 [CASP8]/121458619 [CASP8] -> Casp7; Casp3
* Ikbkb phosphorylates Nfkbia
* Nfkbia -+- Rela/Nfkb1
* Rela/Nfkb1 => 121444859 [CFLAR]
* Map3k14 phosphorylates Chuk
* Map3k5 -> Map2k4/Map2k7
* Map3k8 -> Map2k4/Map2k7
* Map3k8 phosphorylates Map2k1
* Map2k1 phosphorylates Mapk3/Mapk1
* Mapk3/Mapk1 ..> Rps6ka5/Rps6ka4
* Ripk1 --- Ripk3
* Ripk3 phosphorylates Mlkl
* Mlkl -> Pgam5
* Ripk1 -> Fadd (phosphorylation)
* Fadd -> 121444834 [CASP8]/121458619 [CASP8]
* Pgam5 -> Dnm1l (dephosphorylation)
* Tnf/Lta -> 121441827 [TNFRSF1B]
* 121441827 [TNFRSF1B] -> Traf2; Dab2ip
* 121441827 [TNFRSF1B] -> Irf1 (indirect effect)
* Traf2 -> Pik3ca group (Pik3ca, Pik3cb, Pik3r1, Pik3r2, 121441780 [PIK3CA_B_D], 121448116 [PIK3CA_B_D], 121448002 [PIK3R1_2_3]); Map3k14; 121451487 [BIRC2_3]/121451815 [BIRC2_3]
* Map3k14 phosphorylates Ikbkb group (Ikbkb, Chuk, 121437198 [IKBKG], 121440264 [IKBKG])
* Ikbkb group phosphorylates Nfkbia
* Pik3ca group ..> Akt1/Akt3/Akt2 (phosphorylation)
* 121451487 [BIRC2_3]/121451815 [BIRC2_3] -> Ripk1
* Ripk1 -> Map2k3
* Map2k3 phosphorylates Mapk14 group
* Dab2ip ..> Mapk10/Mapk8/Mapk9
* Mapk10/Mapk8/Mapk9 phosphorylates Jun
* Irf1 => Ifnb1

## Genes
* 121441780: phosphatidylinositol 4,5-bisphosphate 3-kinase catalytic subunit delta isoform-like [K00922; EC 2.7.1.153]
* 121448116: phosphatidylinositol 4,5-bisphosphate 3-kinase catalytic subunit delta isoform isoform X1 [K00922; EC 2.7.1.153]
* Pik3ca (121453059): phosphatidylinositol 4,5-bisphosphate 3-kinase catalytic subunit alpha isoform [K00922; EC 2.7.1.153]
* Pik3cb (121464321): phosphatidylinositol 4,5-bisphosphate 3-kinase catalytic subunit beta isoform isoform X1 [K00922; EC 2.7.1.153]
* 121451850: stromelysin-1-like [K01394; EC 3.4.24.17]
* Mmp9 (121460023): matrix metalloproteinase-9 (gelatinase B) [K01403; EC 3.4.24.35]
* Casp3 (121433874): caspase-3 [K02187; EC 3.4.22.56]
* Fadd (121457709): FAS-associated death domain protein [K02373]
* Nfkb1 (121450269): nuclear factor NF-kappa-B p105 subunit isoform X1 [K02580]
* 121448002: phosphatidylinositol 3-kinase regulatory subunit gamma isoform X1 [K02649]
* Pik3r1 (121455952): phosphatidylinositol 3-kinase regulatory subunit alpha isoform X1 [K02649]
* Pik3r2 (121462841): phosphatidylinositol 3-kinase regulatory subunit beta [K02649]
* Ripk1 (121433918): receptor-interacting serine/threonine-protein kinase 1 isoform X1 [K02861; EC 2.7.11.1]
* Tnf (121435312): tumor necrosis factor isoform X1 [K03156]
* Tnfrsf1a (121435813): LOW QUALITY PROTEIN: tumor necrosis factor receptor superfamily member 1A [K03158]
* Tradd (121447075): tumor necrosis factor receptor type 1-associated DEATH domain protein [K03171]
* Traf1 (121463026): TNF receptor-associated factor 1 [K03172]
* Traf2 (121463096): TNF receptor-associated factor 2 [K03173; EC 2.3.2.27]
* Traf3 (121434311): TNF receptor-associated factor 3 isoform X1 [K03174]
* Map2k1 (121466018): dual specificity mitogen-activated protein kinase kinase 1 [K04368; EC 2.7.12.2]
* Mapk3 (121458143): mitogen-activated protein kinase 3 [K04371; EC 2.7.11.24]
* Mapk1 (121464725): mitogen-activated protein kinase 1 [K04371; EC 2.7.11.24]
* Atf4 (121461039): cyclic AMP-dependent transcription factor ATF-4 [K04374]
* Fos (121452580): proto-oncogene c-Fos [K04379]
* Fas (121454281): tumor necrosis factor receptor superfamily member 6 [K04390]
* Casp7 (121454121): caspase-7 isoform X1 [K04397; EC 3.4.22.60]
* 121444834: caspase-8-like [K04398; EC 3.4.22.61]
* 121458619: caspase-8-like [K04398; EC 3.4.22.61]
* Tab1 (121461507): TAK1-binding protein 1 [K04403]
* Tab2 (121466422): TGF-beta-activated kinase 1 and MAP3K7-binding protein 2 [K04404]
* Map3k8 (121440744): mitogen-activated protein kinase kinase kinase 8 [K04415; EC 2.7.11.25]
* Map3k5 (121449186): mitogen-activated protein kinase kinase kinase 5 [K04426; EC 2.7.11.25]
* Map3k7 (121458412): mitogen-activated protein kinase kinase kinase 7 isoform X1 [K04427; EC 2.7.11.25]
* Map2k4 (121456383): dual specificity mitogen-activated protein kinase kinase 4 isoform X1 [K04430; EC 2.7.12.2]
* Map2k7 (121464926): dual specificity mitogen-activated protein kinase kinase 7 isoform X1 [K04431; EC 2.7.12.2]
* Map2k3 (121456403): dual specificity mitogen-activated protein kinase kinase 3 [K04432; EC 2.7.12.2]
* Map2k6 (121436314): dual specificity mitogen-activated protein kinase kinase 6 isoform X1 [K04433; EC 2.7.12.2]
* Mapk10 (121440925): mitogen-activated protein kinase 10 isoform X1 [K04440; EC 2.7.11.24]
* Mapk8 (121455025): mitogen-activated protein kinase 8 isoform X1 [K04440; EC 2.7.11.24]
* Mapk9 (121456117): mitogen-activated protein kinase 9 isoform X1 [K04440; EC 2.7.11.24]
* Mapk14 (121435212): mitogen-activated protein kinase 14 isoform X1 [K04441; EC 2.7.11.24]
* Mapk13 (121435574): mitogen-activated protein kinase 13 [K04441; EC 2.7.11.24]
* Mapk12 (121461212): mitogen-activated protein kinase 12 isoform X1 [K04441; EC 2.7.11.24]
* Mapk11 (121461365): mitogen-activated protein kinase 11 isoform X1 [K04441; EC 2.7.11.24]
* Rps6ka5 (121434344): ribosomal protein S6 kinase alpha-5 [K04445; EC 2.7.11.1]
* Jun (121448148): transcription factor AP-1 [K04448]
* 121439096: cyclic AMP-dependent transcription factor ATF-2 isoform X1 [K04450]
* 121439299: cyclic AMP-dependent transcription factor ATF-2 isoform X1 [K04450]
* Akt1 (121434429): RAC-alpha serine/threonine-protein kinase [K04456; EC 2.7.11.1]
* Akt3 (121435875): RAC-gamma serine/threonine-protein kinase isoform X1 [K04456; EC 2.7.11.1]
* Akt2 (121449224): RAC-beta serine/threonine-protein kinase isoform X1 [K04456; EC 2.7.11.1]
* Map3k14 (121436161): mitogen-activated protein kinase kinase kinase 14 isoform X1 [K04466; EC 2.7.11.25]
* Chuk (121454691): inhibitor of nuclear factor kappa-B kinase subunit alpha isoform X1 [K04467; EC 2.7.11.10]
* Il1b (121460531): interleukin-1 beta [K04519]
* Socs3 (121435989): suppressor of cytokine signaling 3 [K04696]
* 121444859: CASP8 and FADD-like apoptosis regulator isoform X1 [K04724]
* Xiap (121439471): E3 ubiquitin-protein ligase XIAP [K04725; EC 2.3.2.27]
* Nfkbia (121452602): NF-kappa-B inhibitor alpha [K04734]
* Rela (121454688): transcription factor p65 isoform X1 [K04735]
* 121441827: tumor necrosis factor receptor superfamily member 1B-like isoform X1 [K05141]
* Il18r1 (121450758): interleukin 18 receptor 1 [K05173]
* Il6 (121439902): interleukin-6 [K05405]
* Ifnb1 (121447990): interferon beta [K05415]
* 121436491: leukemia inhibitory factor [K05419]
* 121459648: leukemia inhibitory factor [K05419]
* Csf2 (121456106): granulocyte-macrophage colony-stimulating factor isoform X1 [K05427]
* Il15 (121455882): interleukin-15 [K05433]
* Vegfd (121439502): vascular endothelial growth factor C/D [K05449]
* Vegfc (121462329): vascular endothelial growth factor C/D [K05449]
* 121438069: macrophage colony-stimulating factor 1-like isoform X1 [K05453]
* Lta (121435321): lymphotoxin-alpha [K05468]
* 121460937: C-X-C motif chemokine 5/6 [K05506]
* Cx3cl1 (121447055): C-X3-C motif chemokine 1 [K05508]
* Itch (121460097): E3 ubiquitin-protein ligase Itchy homolog [K05632; EC 2.3.2.26]
* Creb1 (121433487): cyclic AMP-responsive element-binding protein 1 isoform X1 [K05870]
* Jag1 (121460325): protein jagged-1 [K06052]
* Adam17 (121432399): disintegrin and metalloproteinase domain-containing protein 17 isoform X1 [K06059; EC 3.4.24.86]
* 121438902: disintegrin and metalloproteinase domain-containing protein 17-like isoform X1 [K06059; EC 3.4.24.86]
* Icam1 (121451925): intercellular adhesion molecule 1 isoform X1 [K06490]
* Sele (121454871): E-selectin [K06494]
* Vcam1 (121451870): vascular cell adhesion protein 1 [K06527]
* Ikbkb (121462326): inhibitor of nuclear factor kappa-B kinase subunit beta [K07209; EC 2.7.11.10]
* 121437198: inhibitor of nuclear factor kappa-B kinase subunit gamma [K07210]
* 121440264: inhibitor of nuclear factor kappa-B kinase subunit gamma [K07210]
* Mmp14 (121435038): matrix metalloproteinase-14 (membrane-inserted) [K07763; EC 3.4.24.80]
* 121434767: LOW QUALITY PROTEIN: ubiquitin carboxyl-terminal hydrolase CYLD-like [K08601; EC 3.4.19.12]
* 121447026: ubiquitin carboxyl-terminal hydrolase CYLD-like [K08601; EC 3.4.19.12]
* 121447497: LOW QUALITY PROTEIN: ubiquitin carboxyl-terminal hydrolase CYLD-like [K08601; EC 3.4.19.12]
* 121462255: ubiquitin carboxyl-terminal hydrolase CYLD-like [K08601; EC 3.4.19.12]
* 121462692: ubiquitin carboxyl-terminal hydrolase CYLD-like [K08601; EC 3.4.19.12]
* 121462853: LOW QUALITY PROTEIN: ubiquitin carboxyl-terminal hydrolase CYLD-like [K08601; EC 3.4.19.12]
* Ripk3 (121435046): receptor-interacting serine/threonine-protein kinase 3 isoform X1 [K08847; EC 2.7.11.1]
* Mlkl (121447301): mixed lineage kinase domain-like protein isoform X1 [K08849; EC 2.7.11.1]
* Junb (121446711): transcription factor jun-B [K09028]
* Creb5 (121439698): cyclic AMP-responsive element-binding protein 5 isoform X1 [K09047]
* Creb3l1 (121437635): cyclic AMP-responsive element-binding protein 3-like protein 1 [K09048]
* Creb3l4 (121450873): cyclic AMP-responsive element-binding protein 3-like protein 4 [K09048]
* Creb3 (121458259): cyclic AMP-responsive element-binding protein 3 [K09048]
* Creb3l3 (121459918): cyclic AMP-responsive element-binding protein 3-like protein 3 isoform X1 [K09048]
* Creb3l2 (121463404): cyclic AMP-responsive element-binding protein 3-like protein 2 [K09048]
* Atf6b (121435241): cyclic AMP-dependent transcription factor ATF-6 beta isoform X1 [K09049]
* Bcl3 (121449502): B-cell lymphoma 3 protein isoform X1 [K09258]
* Irf1 (121456494): interferon regulatory factor 1 [K09444]
* Bag4 (121462314): BAG family molecular chaperone regulator 4 [K09558]
* 121463439: LOW QUALITY PROTEIN: BAG family molecular chaperone regulator 4-like [K09558]
* Traf5 (121435869): TNF receptor-associated factor 5 [K09849]
* Cebpb (121459978): CCAAT/enhancer-binding protein beta [K10048]
* Nod2 (121447371): nucleotide-binding oligomerization domain-containing protein 2 [K10165]
* Tnfaip3 (121450083): tumor necrosis factor, alpha-induced protein 3 [K11859; EC 3.4.19.12]
* Ptgs2 (121455411): prostaglandin G/H synthase 2 [K11987; EC 1.14.99.1]
* Ccl5 (121457011): C-C motif chemokine 5 [K12499]
* Cxcl10 (121460878): C-X-C motif chemokine 10 [K12671]
* 121456609: C-C motif chemokine 2-like isoform X1 [K14624]
* 121456831: C-C motif chemokine 12-like [K14624]
* 121456969: C-C motif chemokine 12-like [K14624]
* Ccl20 (121447485): C-C motif chemokine 20 [K14625]
* Pgam5 (121445744): serine/threonine-protein phosphatase PGAM5 [K15637; EC 3.1.3.16]
* 121451487: baculoviral IAP repeat-containing protein 2/3 [K16060]
* 121451815: baculoviral IAP repeat-containing protein 2/3 [K16060]
* Edn1 (121434051): endothelin-1 [K16366]
* Rps6ka4 (121454453): ribosomal protein S6 kinase alpha-4 [K16510; EC 2.7.11.1]
* Dnm1l (121465177): dynamin-1-like protein isoform X1 [K17065; EC 3.6.5.5]
* Dab2ip (121462496): disabled homolog 2-interacting protein [K19901]
* Frmd8 (121454644): FERM domain-containing protein 8 [K23972]
